N(7)-methylguanine-tRNA biosynthesis in Aeromonas diversa CDC 2478-85

Class: tRNA modification. Proteins placed by automatic annotation (unreviewed entries).

Member: tRNA (guanine(46)-N(7))-methyltransferase (EC 2.1.1.33). Genes: trmB (G114_07174, N9U2G4)
  guanosine(46) in tRNA + S-adenosyl-L-methionine = N(7)-methylguanosine(46) in tRNA + S-adenosyl-L-homocysteine [RHEA:42708]
